Coenzyme F420 biosynthesis in Streptomyces actuosus

Class: Cofactor biosynthesis. Proteins placed by automatic annotation (unreviewed entries).

Member: 2-phospho-L-lactate transferase (EC 2.7.8.28). Genes: fbiA (DMT42_15900, A0A2U9P1V3)
  enolpyruvoyl-2-diphospho-5'-guanosine + 7,8-didemethyl-8-hydroxy-5-deazariboflavin = dehydro coenzyme F420-0 + GMP + H(+) [RHEA:27510]
Member: coenzyme F420-0:L-glutamate ligase (EC 6.3.2.31); coenzyme F420-1:gamma-L-glutamate ligase (EC 6.3.2.34); dehydro coenzyme F420 reductase (EC 1.3.8.17). Genes: fbiB (DMT42_15905, A0A2U9P3A7)
  oxidized coenzyme F420-0 + GTP + L-glutamate = oxidized coenzyme F420-1 + GDP + phosphate + H(+) [RHEA:30555]
  oxidized coenzyme F420-1 + GTP + L-glutamate = oxidized coenzyme F420-2 + GDP + phosphate + H(+) [RHEA:30523]
  oxidized coenzyme F420-0 + FMN + H(+) = dehydro coenzyme F420-0 + FMNH2 [RHEA:60360]
